One carbon pool by folate - Mycobacteroides salmoniphilum
KEGG pathway msal00670
Organism: Mycobacteroides salmoniphilum (Prokaryotes > Bacteria > Actinomycetota > Mycobacteroides)
The steps and any description are KEGG's general ones. This genome's genes are matched to them by orthology.
Class: Metabolism > Metabolism of cofactors and vitamins

[Methionine degradation (module M00035, complete in this genome)]
1. L-Methionine => S-Adenosyl-L-methionine. Orthophosphate + Diphosphate + S-Adenosyl-L-methionine <=> ATP + L-Methionine + H2O (R00177, EC 2.5.1.6). Catalysed by S-adenosylmethionine synthetase: metK (DSM43276_02517).
2. S-Adenosyl-L-methionine => S-Adenosyl-L-homocysteine. S-Adenosyl-L-methionine + DNA cytosine <=> S-Adenosyl-L-homocysteine + 5-Methylcytosine in DNA (R04858, EC 2.1.1.37). Catalysed by DNA (cytosine-5)-methyltransferase 1: ydiO (DSM43276_00884).
3. S-Adenosyl-L-homocysteine => L-Homocysteine. S-Adenosyl-L-homocysteine + H2O <=> Adenosine + L-Homocysteine (R00192, EC 3.13.2.1). Catalysed by adenosylhomocysteinase: ahcY (DSM43276_03392).
4. L-Serine + L-Homocysteine => L-Cystathionine. L-Serine + L-Homocysteine <=> L-Cystathionine + H2O (R01290, EC 4.2.1.22). Catalysed by cystathionine beta-synthase: cbs (DSM43276_01063).

[C1-unit interconversion, prokaryotes (module M00140, partly present)]
1. Tetrahydrofolate <=> 5,10-Methylenetetrahydrofolate. 5,10-Methylenetetrahydrofolate + Glycine + H2O <=> Tetrahydrofolate + L-Serine (R00945, EC 2.1.2.1). Catalysed by glycine hydroxymethyltransferase: glyA (DSM43276_01098).
2. 5,10-Methylenetetrahydrofolate <=> 5,10-Methenyltetrahydrofolate. 5,10-Methylenetetrahydrofolate + NADP+ <=> 5,10-Methenyltetrahydrofolate + NADPH (R01220, EC 1.5.1.5). Catalysed by methylenetetrahydrofolate dehydrogenase (NADP+) / methenyltetrahydrofolate cyclohydrolase: folD (DSM43276_03489).
3. 5,10-Methenyltetrahydrofolate <=> 10-Formyltetrahydrofolate. 5,10-Methenyltetrahydrofolate + H2O <=> 10-Formyltetrahydrofolate + H+ (R01655, EC 3.5.4.9). Catalysed by methylenetetrahydrofolate dehydrogenase (NADP+) / methenyltetrahydrofolate cyclohydrolase: folD.
4. 10-Formyltetrahydrofolate <=> Tetrahydrofolate. Reaction R00943. No gene is listed for this step.

[Further reactions]
* L-Cystathionine => L-Cysteine. L-Cystathionine + H2O <=> L-Cysteine + Ammonia + 2-Oxobutanoate (R01001, EC 4.4.1.1). Catalysed by cystathionine gamma-lyase: metC (DSM43276_03082).
* Betaine aldehyde => Betaine. Betaine aldehyde + NAD+ + H2O <=> Betaine + NADH + 2 H+ (R02565, EC 1.2.1.8). Catalysed by betaine-aldehyde dehydrogenase: prr_1 (DSM43276_03119), prr_2 (DSM43276_04084).
* Betaine aldehyde => Betaine. Betaine aldehyde + NADP+ + H2O <=> Betaine + NADPH + 2 H+ (R02566, EC 1.2.1.8). Catalysed by betaine-aldehyde dehydrogenase: prr_1, prr_2.
* 5-Methyltetrahydrofolate <=> Tetrahydrofolate. 5-Methyltetrahydrofolate + L-Homocysteine <=> Tetrahydrofolate + L-Methionine (R00946, EC 2.1.1.13). Catalysed by 5-methyltetrahydrofolate--homocysteine methyltransferase: metH (DSM43276_01843).
* Tetrahydrofolate <=> 5,10-Methylenetetrahydrofolate. [Protein]-S8-aminomethyldihydrolipoyllysine + Tetrahydrofolate <=> Dihydrolipoylprotein + 5,10-Methylenetetrahydrofolate + Ammonia (R04125, EC 2.1.2.10). Catalysed by glycine cleavage system T protein (aminomethyltransferase): gcvT (DSM43276_01743).
* 5,10-Methylenetetrahydrofolate <=> Dihydrofolate. dUMP + 5,10-Methylenetetrahydrofolate <=> Dihydrofolate + dTMP (R02101, EC 2.1.1.45). Catalysed by thymidylate synthase: thyA (DSM43276_02879).
* Dihydrofolate <=> Tetrahydrofolate. Tetrahydrofolate + NAD+ <=> Dihydrofolate + NADH + H+ (R00936, EC 1.5.1.3). Catalysed by dihydrofolate reductase: folA (DSM43276_02878).
* Dihydrofolate <=> Tetrahydrofolate. Tetrahydrofolate + NADP+ <=> Dihydrofolate + NADPH + H+ (R00939, EC 1.5.1.3). Catalysed by dihydrofolate reductase: folA.
* 5,10-Methylenetetrahydrofolate <=> Tetrahydrofolate. 5,10-Methylenetetrahydrofolate + dUMP + NADPH + H+ <=> Tetrahydrofolate + dTMP + NADP+ (R06613, EC 2.1.1.148). Catalysed by thymidylate synthase (FAD): thyX (DSM43276_02873).
* 5,10-Methylenetetrahydrofolate => 5-Methyltetrahydrofolate. 5-Methyltetrahydrofolate + NAD+ <=> 5,10-Methylenetetrahydrofolate + NADH + H+ (R07168, EC 1.5.1.54). Catalysed by methylenetetrahydrofolate reductase (NADH): metF (DSM43276_01786).
* 5,10-Methenyltetrahydrofolate => Folinic acid. Folinic acid <=> 5,10-Methenyltetrahydrofolate + H2O (R02300, EC 2.1.2.10). Catalysed by glycine cleavage system T protein (aminomethyltransferase): gcvT.
* Folinic acid => 5,10-Methenyltetrahydrofolate. ATP + Folinic acid + H+ <=> ADP + Orthophosphate + 5,10-Methenyltetrahydrofolate (R02301, EC 6.3.3.2). Catalysed by 5-formyltetrahydrofolate cyclo-ligase: DSM43276_00960.
* 5,10-Methenyltetrahydrofolate => Tetrahydrofolate. 5'-Phosphoribosylglycinamide + 5,10-Methenyltetrahydrofolate + H2O <=> 5'-Phosphoribosyl-N-formylglycinamide + Tetrahydrofolate (R04326, EC 2.1.2.2). Catalysed by phosphoribosylglycinamide formyltransferase 1: purN (DSM43276_00937).
* 10-Formyltetrahydrofolate => Tetrahydrofolate. 10-Formyltetrahydrofolate + H2O <=> Formate + Tetrahydrofolate (R00944, EC 3.5.1.10). Catalysed by formyltetrahydrofolate deformylase: purU (DSM43276_01174).
* 10-Formyltetrahydrofolate <=> Tetrahydrofolate. 10-Formyltetrahydrofolate + 5'-Phosphoribosylglycinamide <=> Tetrahydrofolate + 5'-Phosphoribosyl-N-formylglycinamide (R04325, EC 2.1.2.2). Catalysed by phosphoribosylglycinamide formyltransferase 1: purN.
* 10-Formyltetrahydrofolate <=> Tetrahydrofolate. 10-Formyltetrahydrofolate + 1-(5'-Phosphoribosyl)-5-amino-4-imidazolecarboxamide <=> Tetrahydrofolate + 1-(5'-Phosphoribosyl)-5-formamido-4-imidazolecarboxamide (R04560, EC 2.1.2.3). Catalysed by phosphoribosylaminoimidazolecarboxamide formyltransferase / IMP cyclohydrolase: purH (DSM43276_00938).
* Folate => Tetrahydrofolate. Tetrahydrofolate + 2 NAD+ <=> Folate + 2 NADH + 2 H+ (R00937, EC 1.5.1.3). Catalysed by dihydrofolate reductase: folA.
* Folate => Tetrahydrofolate. Tetrahydrofolate + 2 NADP+ <=> Folate + 2 NADPH + 2 H+ (R00940, EC 1.5.1.3). Catalysed by dihydrofolate reductase: folA.
* Folate <=> Dihydrofolate. Dihydrofolate + NAD+ <=> Folate + NADH + H+ (R02235, EC 1.5.1.3). Catalysed by dihydrofolate reductase: folA.
* Folate <=> Dihydrofolate. Dihydrofolate + NADP+ <=> Folate + NADPH + H+ (R02236, EC 1.5.1.3). Catalysed by dihydrofolate reductase: folA.

[Other genes on the map]
* gcvP (DSM43276_02126): Glycine dehydrogenase (decarboxylating) [K00281; EC 1.4.4.2]
* lpdC (DSM43276_03969): Dihydrolipoyl dehydrogenase [K00382; EC 1.8.1.4]
* gcvH (DSM43276_02121): Glycine cleavage system H protein [K02437]

[Modules complete in this genome]
* Tetrahydrofolate biosynthesis, GTP => THF (M00126)
* Methionine degradation (M00035)
* Cysteine biosynthesis, homocysteine + serine => cysteine (M00338)
* Glycine cleavage system (M00621)
